Iron-sulfur cluster biosynthesis in Vibrio cincinnatiensis DSM 19608

Class: Cofactor biosynthesis. Proteins placed by automatic annotation (unreviewed entries).

Member: cysteine desulfurase (EC 2.8.1.7). Genes: iscS (SAMN02745782_01283, A0A1T4N9M2)
  (sulfur carrier)-H + L-cysteine = (sulfur carrier)-SH + L-alanine [RHEA:43892]
